Organism: Erigeron canadensis
Source: MapMan bin assignment (PLAZA 5.0)

Genes assigned to this bin (1):
- ECA236G3989

MapMan bin: RNA processing > RNA modification > N6-threonylcarbamoylation > tRNA adenine-N6-methyltransferase
Identifier: 16.5.2.4
Parent bin: RNA processing > RNA modification > N6-threonylcarbamoylation
